MapMan bin: Protein homeostasis > ubiquitin-proteasome system > N-degron pathways
Species: Triticum aestivum
Database: MapMan bin assignment (PLAZA 5.0)
Identifier: 19.2.1
Parent bin: Protein homeostasis > ubiquitin-proteasome system
Child terms with annotated genes: Protein homeostasis > ubiquitin-proteasome system > N-degron pathways > Ac/N-degron pathway (22); Protein homeostasis > ubiquitin-proteasome system > N-degron pathways > Arg/N-degron pathway (36); Protein homeostasis > ubiquitin-proteasome system > N-degron pathways > Pro/N-degron pathway (48)

Protein homeostasis > ubiquitin-proteasome system > N-degron pathways > Ac/N-degron pathway (22):
LOC123062095 LOC123085672 LOC123092328 LOC123097674 LOC123100920 LOC123122968 LOC123139473 LOC123147838 LOC123147956 LOC123149197 LOC123149596 LOC123155856 LOC123161898 LOC123162297 LOC123164232 LOC123168302 LOC123169466 LOC123178492 LOC123182578 LOC123182857 LOC123183336 TraesCS1B03G1244900

Protein homeostasis > ubiquitin-proteasome system > N-degron pathways > Arg/N-degron pathway (36):
LOC123047278 LOC123055077 LOC123058172 LOC123060129 LOC123060139 LOC123068599 LOC123068614 LOC123077134 LOC123077144 LOC123102068 LOC123103492 LOC123106393 LOC123110174 LOC123114571 LOC123115497 LOC123116068 LOC123119220 LOC123124179 LOC123124699 LOC123127747 LOC123128046 LOC123130951 LOC123135167 LOC123137500 LOC123137828
LOC123143490 LOC123144853 LOC123145141 LOC123148456 LOC123149543 LOC123156374 LOC123165387 LOC123181860 LOC123182193 LOC123190927 LOC542921

Protein homeostasis > ubiquitin-proteasome system > N-degron pathways > Pro/N-degron pathway (48):
- TraesCS6D03G0571800
- LOC123085947 (armadillo repeat-containing protein 8)
- LOC123077053 (glucose-induced degradation protein 4 homolog)
- LOC123091812 (armadillo repeat-containing protein 8)
- LOC123181198 (uncharacterized LOC123181198)
- LOC123059836 (protein GID8 homolog)
- LOC123147465 (WD repeat-containing protein 26 homolog)
- LOC123079661 (protein RMD5 homolog)
- LOC543216 (ubiquitin-conjugating enzyme E2-23 kDa-like)
- LOC123180604 (protein MAEA homolog)
- LOC123127955 (protein RMD5 homolog)
- LOC123156287 (WD repeat-containing protein 26 homolog)
- LOC123068273 (protein GID8 homolog)
- LOC123119432 (ubiquitin-conjugating enzyme E2 4)
- LOC123157407 (protein RMD5 homolog)
- LOC123127447 (ran-binding protein M homolog)
- LOC123114483 (ubiquitin-conjugating enzyme E2-23 kDa-like)
- LOC123102448 (WD repeat-containing protein 26 homolog)
- LOC123098795 (ubiquitin-conjugating enzyme E2 4)
- TraesCS6B03G0793200
- LOC123085234 (protein GID8 homolog)
- LOC123097249 (armadillo repeat-containing protein 8)
- LOC123164100 (WD repeat-containing protein 26 homolog)
- LOC123148091 (protein RMD5 homolog)
- LOC123093519 (ubiquitin-conjugating enzyme E2 4)
- LOC123120188 (WD repeat-containing protein WDS homolog)
- LOC123119648 (WD repeat-containing protein 26 homolog)
- LOC123165746 (protein RMD5 homolog)
- LOC123180978 (WD repeat-containing protein WDS homolog)
- LOC123060065 (glucose-induced degradation protein 4 homolog)
- LOC123144482 (ran-binding protein M homolog)
- LOC123077561 (ubiquitin carboxyl-terminal hydrolase 14)
- LOC123123982 (ubiquitin-conjugating enzyme E2-23 kDa-like)
- LOC123088149 (ubiquitin-conjugating enzyme E2 4)
- LOC123068545 (glucose-induced degradation protein 4 homolog)
- LOC123062510 (protein RMD5 homolog)
- LOC123073682 (protein GID8 homolog)
- LOC123098136 (protein GID8 homolog)
- LOC123044379 (ubiquitin-conjugating enzyme E2 4)
- LOC123038875 (protein MAEA homolog)
- LOC123180950 (ubiquitin-conjugating enzyme E2 4)
- LOC123110624 (WD repeat-containing protein 26 homolog)
- LOC123114070 (protein MAEA homolog)
- LOC123137287 (ran-binding protein M homolog)
- LOC123092853 (protein GID8 homolog)
- LOC123071322 (protein RMD5 homolog)
- LOC123069036 (ubiquitin carboxyl-terminal hydrolase 14)
- LOC123060490 (ubiquitin carboxyl-terminal hydrolase 14)
